One subsystem of EMBL GEMs Promicromonospora sukumoe 327MFSha3 1, a genome-scale metabolic model of Promicromonospora sukumoe 327MFSha3 1: 3 reactions and 4 genes.
The model file names no subsystems; reactions are grouped by the subsystem or pathway that their identifiers have in BiGG, VMH, KEGG or MetaCyc, so a group may be only a fragment of its pathway.

1. FMN reductase  NADPH dependent
   FMN + H+ + NADPH → NADP+ + Flavin mononucleotide reduced  (cytosol)
   Genes: WP_020016637.1

2. NADH dehydrogenase  Menaquinone 7  no proton
   H+ + NADH + Menaquinone 7 → NAD+ + Menaquinol 7  (cytosol)
   Genes: WP_020017064.1

3. Nitrate reductase
   2 H+ [cytosol] + Nitrate [cytosol] + Menaquinol 7 [cytosol] → H2O [cytosol] + Nitrite [cytosol] + 2 H+ [extracellular space] + Menaquinone 7 [cytosol]
   Genes: WP_033326920.1 and WP_084468148.1

Genes: WP_020016637.1, WP_020017064.1, WP_033326920.1, WP_084468148.1

Subsystem: Membrane bioenergetics